# Terpenoid backbone biosynthesis - Flavobacterium gilvum
KEGG pathway fgl00900
Organism: Flavobacterium gilvum (Prokaryotes > Bacteria > Bacteroidota > Flavobacterium)
The steps and any description are KEGG's general ones. This genome's genes are matched to them by orthology.
Class: Metabolism > Metabolism of terpenoids and polyketides

Terpenoids, also known as isoprenoids, are a large class of natural products consisting of isoprene (C5) units. There are two biosynthetic pathways, the mevalonate pathway and the non-mevalonate pathway or the MEP/DOXP pathway, for the terpenoid building blocks: isopentenyl diphosphate (IPP) and dimethylallyl diphosphate (DMAPP). The action of prenyltransferases then generates higher-order building blocks: geranyl diphosphate (GPP), farsenyl diphosphate (FPP), and geranylgeranyl diphosphate (GGPP), which are the precursors of monoterpenoids (C10), sesquiterpenoids (C15), and diterpenoids (C20), respectively. Condensation of these building blocks gives rise to the precursors of sterols (C30) and carotenoids (C40). The MEP/DOXP pathway is absent in higher animals and fungi, but in green plants the MEP/DOXP and mevalonate pathways co-exist in separate cellular compartments. The MEP/DOXP pathway, operating in the plastids, is responsible for the formation of essential oil monoterpenes and linalyl acetate, some sesquiterpenes, diterpenes, and carotenoids and phytol. The mevalonate pathway, operating in the cytosol, gives rise to triterpenes, sterols, and most sesquiterpenes.

## C10-C20 isoprenoid biosynthesis, bacteria (module M00364, complete in this genome)
(1) Dimethylallyl diphosphate + Isopentenyl diphosphate => Geranyl diphosphate. Dimethylallyl diphosphate + Isopentenyl diphosphate <=> Diphosphate + Geranyl diphosphate (R01658, EC 2.5.1.1). Catalysed by geranylgeranyl diphosphate synthase, type II: EM308_05490.
(2) Geranyl diphosphate + Isopentenyl diphosphate => trans,trans-Farnesyl diphosphate. Geranyl diphosphate + Isopentenyl diphosphate <=> Diphosphate + trans,trans-Farnesyl diphosphate (R02003, EC 2.5.1.10). Catalysed by geranylgeranyl diphosphate synthase, type II: EM308_05490.
(3) trans,trans-Farnesyl diphosphate + Isopentenyl diphosphate => Geranylgeranyl diphosphate. trans,trans-Farnesyl diphosphate + Isopentenyl diphosphate <=> Diphosphate + Geranylgeranyl diphosphate (R02061, EC 2.5.1.29). Catalysed by geranylgeranyl diphosphate synthase, type II: EM308_05490.

## C5 isoprenoid biosynthesis, mevalonate pathway (module M00095, partly present)
(1) Acetyl-CoA <=> Acetoacetyl-CoA. 2 Acetyl-CoA <=> CoA + Acetoacetyl-CoA (R00238, EC 2.3.1.9). Catalysed by acetyl-CoA C-acetyltransferase: EM308_13690.
(2) Acetoacetyl-CoA + Acetyl-CoA => (S)-3-Hydroxy-3-methylglutaryl-CoA. (S)-3-Hydroxy-3-methylglutaryl-CoA + CoA <=> Acetyl-CoA + H2O + Acetoacetyl-CoA (R01978, EC 2.3.3.10). Catalysed by hydroxymethylglutaryl-CoA synthase: EM308_02920.
(3) (S)-3-Hydroxy-3-methylglutaryl-CoA => (R)-Mevalonate. (R)-Mevalonate + CoA + 2 NADP+ <=> (S)-3-Hydroxy-3-methylglutaryl-CoA + 2 NADPH + 2 H+ (R02082, EC 1.1.1.34). Catalysed by hydroxymethylglutaryl-CoA reductase (NADPH): EM308_13115.
(4) (R)-Mevalonate => (R)-5-Phosphomevalonate. ATP + (R)-Mevalonate <=> ADP + (R)-5-Phosphomevalonate (R02245, EC 2.7.1.36). Catalysed by mevalonate kinase: EM308_02165.
(5) (R)-5-Phosphomevalonate => (R)-5-Diphosphomevalonate. Reaction R03245. No gene is listed for this step.
(6) (R)-5-Diphosphomevalonate => Isopentenyl diphosphate. ATP + (R)-5-Diphosphomevalonate <=> ADP + Orthophosphate + Isopentenyl diphosphate + CO2 (R01121, EC 4.1.1.33). Catalysed by diphosphomevalonate decarboxylase: EM308_02185.
(7) Isopentenyl diphosphate <=> Dimethylallyl diphosphate (R01123, EC 5.3.3.2). Catalysed by isopentenyl-diphosphate Delta-isomerase: EM308_00435.

## Further reactions
- (S)-3-Hydroxy-3-methylglutaryl-CoA <=> (R)-Mevalonate. (R)-Mevalonate + CoA + 2 NAD+ <=> (S)-3-Hydroxy-3-methylglutaryl-CoA + 2 NADH + 2 H+ (R02081, EC 1.1.1.88). Catalysed by hydroxymethylglutaryl-CoA reductase: EM308_02085.
- D-Glyceraldehyde 3-phosphate + Pyruvate <=> 1-Deoxy-D-xylulose 5-phosphate. Pyruvate + D-Glyceraldehyde 3-phosphate <=> 1-Deoxy-D-xylulose 5-phosphate + CO2 (R05636, EC 2.2.1.7). Catalysed by 1-deoxy-D-xylulose-5-phosphate synthase: EM308_05950.
- trans,trans-Farnesyl diphosphate => di-trans,poly-cis-Undecaprenyl diphosphate. trans,trans-Farnesyl diphosphate + 8 Isopentenyl diphosphate <=> di-trans,poly-cis-Undecaprenyl diphosphate + 8 Diphosphate (R06447, EC 2.5.1.31). Catalysed by undecaprenyl diphosphate synthase: EM308_06565.
- trans,trans-Farnesyl diphosphate => all-trans-Octaprenyl diphosphate. trans,trans-Farnesyl diphosphate + 5 Isopentenyl diphosphate <=> all-trans-Octaprenyl diphosphate + 5 Diphosphate (R09248, EC 2.5.1.90). Catalysed by octaprenyl-diphosphate synthase: EM308_06955.

## Compounds on the reference map, across all species
Pyruvate; Acetyl-CoA; D-Glyceraldehyde 3-phosphate; Isopentenyl diphosphate; Dimethylallyl diphosphate; Acetoacetyl-CoA; Geranyl diphosphate; Geranylgeranyl diphosphate; (S)-3-Hydroxy-3-methylglutaryl-CoA; (R)-Mevalonate; trans,trans-Farnesyl diphosphate; (R)-5-Phosphomevalonate; (2E,6E)-Farnesol; (R)-5-Diphosphomevalonate; all-trans-Hexaprenyl diphosphate; cis-1,4-Polyisoprene; 2-trans,6-trans-Farnesal; all-trans-Nonaprenyl diphosphate; all-trans-Octaprenyl diphosphate; all-trans-Heptaprenyl diphosphate; Protein C-terminal S-farnesyl-L-cysteine; di-trans,poly-cis-Undecaprenyl diphosphate; Protein C-terminal S-farnesyl-L-cysteine methyl ester; Phytyl diphosphate; ditrans,polycis-Polyprenyl diphosphate; Polyprenol; 2-C-Methyl-D-erythritol 4-phosphate; 4-(Cytidine 5'-diphospho)-2-C-methyl-D-erythritol; 2-Phospho-4-(cytidine 5'-diphospho)-2-C-methyl-D-erythritol; 1-Deoxy-D-xylulose 5-phosphate; 2-C-Methyl-D-erythritol 2,4-cyclodiphosphate; 1-Hydroxy-2-methyl-2-butenyl 4-diphosphate; Isoprene; 2-cis,6-trans-Farnesyl diphosphate; all-trans-Decaprenyl diphosphate; trans,octacis-Decaprenyl diphosphate; Farnesylcysteine; 2-cis,6-cis-Farnesyl diphosphate; tritrans,heptacis-Undecaprenyl diphosphate; trans,polycis-Polyprenyl diphosphate; S-Farnesyl protein; trans,trans-Farnesyl phosphate; Isopentenyl phosphate; (R)-Mevalonate 3-phosphate; (R)-Mevalonate 3,5-bisphosphate; trans-Anhydromevalonate 5-phosphate

## Modules complete in this genome
- C10-C20 isoprenoid biosynthesis, bacteria (M00364)

## Related pathways
- Glycolysis / Gluconeogenesis; Ubiquinone and other terpenoid-quinone biosynthesis; Cysteine and methionine metabolism
